MT-CO3: predicted functional interactions
Reactome functional interaction network. Organism: Homo sapiens.

MT-CO3 has a predicted functional interaction (classifier score) with CYC1 (0.94), MT-CYB (0.99), MT-ND1 (0.94), MT-ND2 (0.92), MT-ND3 (0.92), MT-ND4L (0.89), UQCR10 (0.94), UQCRB (0.94), UQCRC1 (0.94), UQCRC2 (0.91), UQCRFS1 (0.94), UQCRH (0.94), UQCRQ (0.94).